Propanoate degradation in Micromonospora parathelypteridis

Class: Organic acid metabolism. Proteins placed by automatic annotation (unreviewed entries).

Member: aconitate hydratase (EC 4.2.1.3). Genes: HNR20_000908 (A0A840VHR0)
  citrate = D-threo-isocitrate [RHEA:10336]
Member: 3-isopropylmalate dehydratase (EC 4.2.1.33). Genes: leuC (HNR20_004056, A0A840W944)
  (2R,3S)-3-isopropylmalate = (2S)-2-isopropylmalate [RHEA:32287]
